Organism: Natrinema limicola JCM 13563. Proteins placed by automatic annotation (unreviewed entries).

Sub-pathway: isopentenyl diphosphate from (R)-mevalonate
Step 1 of 3: mevalonate kinase (EC 2.7.1.36). Genes: mvk (C476_11338, M0CCH3)
  (R)-mevalonate + ATP = (R)-5-phosphomevalonate + ADP + H(+) [RHEA:17065]

Pathway: isopentenyl diphosphate biosynthesis via mevalonate pathway (isoprenoid biosynthesis) in Natrinema limicola JCM 13563.
